A KEGG organism pathway
Organism: Ischnura elegans (blue-tailed damselfly) (Eukaryotes > Animals > Insects > other Insecta)
The steps and any description are KEGG's general ones. This genome's genes are matched to them by orthology.

## Genes
124157355: phospholipid-transporting ATPase ABCA1-like isoform X1 [K05641]
Abca3 (124157345): phospholipid-transporting ATPase ABCA1 [K05643]
124155767: cholesterol transporter ABCA5-like isoform X1 [K05648]
124161035: mitochondrial potassium channel ATP-binding subunit [K05655]
124154610: ATP-binding cassette sub-family B member 10, mitochondrial [K05657]
LOC124159230 (124159230): ATP-dependent translocase ABCB1-like [K05658; EC 7.6.2.2]
LOC124159236 (124159236): ATP-dependent translocase ABCB1-like isoform X1 [K05658; EC 7.6.2.2]
LOC124159568 (124159568): multidrug resistance protein homolog 49-like [K05658; EC 7.6.2.2]
Hmt-1 (124157264): ATP-binding cassette sub-family B member 6 [K05661]
ABCB7 (124160184): iron-sulfur clusters transporter ABCB7, mitochondrial isoform X1 [K05662]
MRP (124157576): multidrug resistance-associated protein 1 isoform X1 [K05665; EC 7.6.2.3]
LOC124157577 (124157577): multidrug resistance-associated protein 1-like isoform X1 [K05665; EC 7.6.2.3]
LOC124157666 (124157666): multidrug resistance-associated protein 1-like [K05665; EC 7.6.2.3]
LOC124160442 (124160442): probable multidrug resistance-associated protein lethal(2)03659 [K05673]
LOC124160557 (124160557): ATP-binding cassette subfamily C member 4-like isoform X1 [K05673]
LOC124160562 (124160562): ATP-binding cassette subfamily C member 4-like isoform X1 [K05673]
LOC124160565 (124160565): ATP-binding cassette subfamily C member 4-like isoform X1 [K05673]
LOC124160576 (124160576): ATP-binding cassette sub-family C member 4-like isoform X1 [K05673]
LOC124160579 (124160579): ATP-binding cassette sub-family C member 4-like [K05673]
124159054: ATP-binding cassette sub-family C member 5-like [K05668]
LOC124157147 (124157147): ATP-binding cassette sub-family C member 10 [K05674]
124158613: ATP-binding cassette sub-family C member 5-like [K05672]
Abcd1 (124166625): ATP-binding cassette sub-family D member isoform X1 [K05676; EC 7.6.2.4]
Abcd3 (124166920): ATP-binding cassette sub-family D member 3 [K05677; EC 7.6.2.4]
LOC124157043 (124157043): ATP-binding cassette sub-family G member 4-like [K05679]
LOC124157082 (124157082): ATP-binding cassette sub-family G member 1 [K05679]
LOC124157478 (124157478): ATP-binding cassette sub-family G member 1-like [K05679]
LOC124157488 (124157488): ATP-binding cassette sub-family G member 4-like [K05679]
LOC124157497 (124157497): ATP-binding cassette sub-family G member 1-like [K05679]
LOC124157550 (124157550): ATP-binding cassette sub-family G member 1-like [K05679]
LOC124157668 (124157668): ATP-binding cassette subfamily G member 4-like [K05679]
LOC124157547 (124157547): ATP-binding cassette sub-family G member 4 [K05680]
124166891: ATP-binding cassette sub-family G member 5 [K05683]
124166867: uncharacterized protein LOC124166867 [K05684]

The pathway described above: ABC transporters - Ischnura elegans (blue-tailed damselfly)
KEGG pathway iel02010
Class: Environmental Information Processing > Membrane transport

The ATP-binding cassette (ABC) transporters form one of the largest known protein families, and are widespread in bacteria, archaea, and eukaryotes. They couple ATP hydrolysis to active transport of a wide variety of substrates such as ions, sugars, lipids, sterols, peptides, proteins, and drugs. The structure of a prokaryotic ABC transporter usually consists of three components; typically two integral membrane proteins each having six transmembrane segments, two peripheral proteins that bind and hydrolyze ATP, and a periplasmic (or lipoprotein) substrate-binding protein. Many of the genes for the three components form operons as in fact observed in many bacterial and archaeal genomes. On the other hand, in a typical eukaryotic ABC transporter, the membrane spanning protein and the ATP-binding protein are fused, forming a multi-domain protein with the membrane-spanning domain (MSD) and the nucleotide-binding domain (NBD).
